Fatty acid biosynthesis in Natronogracilivirga saccharolytica

Class: Lipid metabolism. Proteins placed by automatic annotation (unreviewed entries).

Member: beta-ketoacyl-[acyl-carrier-protein] synthase III (EC 2.3.1.180). Genes: fabH (NATSA_07385, A0A8J7UVF0)
  malonyl-[ACP] + acetyl-CoA + H(+) = 3-oxobutanoyl-[ACP] + CO2 + CoA [RHEA:12080]
Member: 3-oxoacyl-[acyl-carrier-protein] reductase (EC 1.1.1.100). Genes: fabG (NATSA_07375, A0A8J7RRA8)
  a (3R)-hydroxyacyl-[ACP] + NADP(+) = a 3-oxoacyl-[ACP] + NADPH + H(+) [RHEA:17397]
Member: beta-ketoacyl-[acyl-carrier-protein] synthase I (EC 2.3.1.41); beta-ketoacyl-[acyl-carrier-protein] synthase II (EC 2.3.1.179). Genes: fabF (NATSA_07365, A0A8J7RT49)
  a fatty acyl-[ACP] + malonyl-[ACP] + H(+) = a 3-oxoacyl-[ACP] + holo-[ACP] + CO2 [RHEA:22836]
  (9Z)-hexadecenoyl-[ACP] + malonyl-[ACP] + H(+) = 3-oxo-(11Z)-octadecenoyl-[ACP] + holo-[ACP] + CO2 [RHEA:55040]
Other members. Genes: NATSA_09745 (A0A8J7RSH0), acpP (NATSA_07370, A0A8J7S5R7), acpP (NATSA_08685, A0A8J7UVN5)
